Chromatin organisation > DNA methylation > RNA-directed DNA methylation (RdDM) pathway > non-canonical RdDM pathway
Magnolia biondii, MapMan bin assignment (PLAZA 5.0)

Identifier: 12.5.1.15
Parent bin: Chromatin organisation > DNA methylation > RNA-directed DNA methylation (RdDM) pathway
Child terms with annotated genes: Chromatin organisation > DNA methylation > RNA-directed DNA methylation (RdDM) pathway > non-canonical RdDM pathway > protein factor (NERD) (1)

Chromatin organisation > DNA methylation > RNA-directed DNA methylation (RdDM) pathway > non-canonical RdDM pathway > protein factor (NERD) (1):
MBI05_g33091_MAGBIO
